# Cell wall organisation > pectin > homogalacturonan > biosynthesis > methyltransferase (QUA)

Organism: Setaria italica
Source: MapMan bin assignment (PLAZA 5.0)

Genes assigned to this bin (1):
- Seita.7G203800

Identifier: 21.3.1.1.2
Parent bin: Cell wall organisation > pectin > homogalacturonan > biosynthesis
